Organism: Mycolicibacterium chubuense. Proteins placed by automatic annotation (unreviewed entries).

Member: glutamate--cysteine ligase (EC 6.3.2.2). Genes: gshA (MCHUDSM44219_05169, A0A0J6VKL6)
  L-cysteine + L-glutamate + ATP = gamma-L-glutamyl-L-cysteine + ADP + phosphate + H(+) [RHEA:13285]
Member: L-histidine N(alpha)-methyltransferase (EC 2.1.1.44). Genes: egtD (MCHUDSM44219_05166, A0A0J6VPX1)
  L-histidine + 3 S-adenosyl-L-methionine = hercynine + 3 S-adenosyl-L-homocysteine + 3 H(+) [RHEA:38471]
Member: gamma-glutamyl hercynylcysteine S-oxide synthase (EC 1.14.99.50). Genes: egtB (MCHUDSM44219_05168, A0A0J6VMX9)
  gamma-L-glutamyl-L-cysteine + hercynine + O2 = gamma-L-glutamyl-hercynylcysteine S-oxide + H2O [RHEA:42672]
Member: gamma-glutamyl hercynylcysteine S-oxide hydrolase (EC 3.5.1.118). Genes: egtC (MCHUDSM44219_05167, A0A0J6VQ16)
  gamma-L-glutamyl-hercynylcysteine S-oxide + H2O = S-(hercyn-2-yl)-L-cysteine S-oxide + L-glutamate [RHEA:42684]

Pathway: ergothioneine biosynthesis (amino-acid biosynthesis) in Mycolicibacterium chubuense.
